Cell Envelope Biosynthesis in Steroidobacter denitrificans DSM 18526
Subsystem of EMBL GEMs Steroidobacter denitrificans DSM 18526, a genome-scale metabolic model of Steroidobacter denitrificans DSM 18526. It holds 118 reactions and 45 genes.
The model file names no subsystems; reactions are grouped by the subsystem or pathway that their identifiers have in BiGG, VMH, KEGG or MetaCyc, so a group may be only a fragment of its pathway.

1. 3-oxoacyl-[acyl-carrier-protein] reductase (n-C4:0), EC 1.1.1.100
   Acetoacetyl-ACP + H+ + Nicotinamide adenine dinucleotide phosphate - reduced ⇌ (3R)-3-Hydroxyacyl-[acyl-carrier protein] + Nicotinamide adenine dinucleotide phosphate  (cytosol)
   Genes: WP_059401259.1 or WP_066919712.1 or WP_066919794.1 or WP_066920120.1 or WP_066920172.1 or WP_066923381.1

2. 3-hydroxyacyl-[acyl-carrier-protein] dehydratase (n-C4:0), EC 4.2.1.58
   (3R)-3-Hydroxyacyl-[acyl-carrier protein] → But-2-enoyl-[acyl-carrier protein] + H2O  (cytosol)
   Genes: WP_066920727.1 or WP_066921127.1

3. Enoyl-[acyl-carrier-protein] reductase (NADH) (n-C4:0), EC 2.3.1.-
   But-2-enoyl-[acyl-carrier protein] + H+ + Nicotinamide adenine dinucleotide - reduced → Butyryl-ACP (n-C4:0ACP) + Nicotinamide adenine dinucleotide  (cytosol)
   Genes: WP_066919110.1 or WP_066922395.1

4. 3-oxoacyl-[acyl-carrier-protein] synthase (n-C6:0), EC 2.3.1.86
   Butyryl-ACP (n-C4:0ACP) + H+ + Malonyl-[acyl-carrier protein] → 3-Oxohexanoyl-[acyl-carrier protein] + Acyl carrier protein + CO2  (cytosol)
   Genes: WP_066920127.1 or WP_066921137.1

5. 3-oxoacyl-[acyl-carrier-protein] reductase (n-C6:0), EC 2.3.1.86
   3-Oxohexanoyl-[acyl-carrier protein] + H+ + Nicotinamide adenine dinucleotide phosphate - reduced ⇌ (R)-3-Hydroxyhexanoyl-[acyl-carrier protein] + Nicotinamide adenine dinucleotide phosphate  (cytosol)
   Genes: WP_059401259.1 or WP_066919712.1 or WP_066919794.1 or WP_066920120.1 or WP_066920172.1 or WP_066923381.1

6. 3-hydroxyacyl-[acyl-carrier-protein] dehydratase (n-C6:0), EC 4.2.1.59
   (R)-3-Hydroxyhexanoyl-[acyl-carrier protein] → H2O + Trans-Hex-2-enoyl-[acyl-carrier protein]  (cytosol)
   Genes: WP_066920727.1 or WP_066921127.1

7. Enoyl-[acyl-carrier-protein] reductase (NADH) (n-C6:0), EC 2.3.1.-
   H+ + Nicotinamide adenine dinucleotide - reduced + Trans-Hex-2-enoyl-[acyl-carrier protein] → Hexanoyl-ACP (n-C6:0ACP) + Nicotinamide adenine dinucleotide  (cytosol)
   Genes: WP_066919110.1 or WP_066922395.1

8. 3-oxoacyl-[acyl-carrier-protein] synthase (n-C8:0), EC 2.3.1.86
   H+ + Hexanoyl-ACP (n-C6:0ACP) + Malonyl-[acyl-carrier protein] → 3-Oxooctanoyl-[acyl-carrier protein] + Acyl carrier protein + CO2  (cytosol)
   Genes: WP_066920127.1 or WP_066921137.1

9. 3-oxoacyl-[acyl-carrier-protein] reductase (n-C8:0), EC 2.3.1.86
   3-Oxooctanoyl-[acyl-carrier protein] + H+ + Nicotinamide adenine dinucleotide phosphate - reduced ⇌ (R)-3-Hydroxyoctanoyl-[acyl-carrier protein] + Nicotinamide adenine dinucleotide phosphate  (cytosol)
   Genes: WP_059401259.1 or WP_066919712.1 or WP_066919794.1 or WP_066920120.1 or WP_066920172.1 or WP_066923381.1

10. 3-hydroxyacyl-[acyl-carrier-protein] dehydratase (n-C8:0), EC 4.2.1.59
   (R)-3-Hydroxyoctanoyl-[acyl-carrier protein] → H2O + Trans-Oct-2-enoyl-[acyl-carrier protein]  (cytosol)
   Genes: WP_066920727.1 or WP_066921127.1

11. Enoyl-[acyl-carrier-protein] reductase (NADH) (n-C8:0), EC 2.3.1.-
   H+ + Nicotinamide adenine dinucleotide - reduced + Trans-Oct-2-enoyl-[acyl-carrier protein] → Nicotinamide adenine dinucleotide + Octanoyl-ACP (n-C8:0ACP)  (cytosol)
   Genes: WP_066919110.1 or WP_066922395.1

12. 3-oxoacyl-[acyl-carrier-protein] synthase (n-C10:0), EC 2.3.1.86
   H+ + Malonyl-[acyl-carrier protein] + Octanoyl-ACP (n-C8:0ACP) → 3-Oxodecanoyl-[acyl-carrier protein] + Acyl carrier protein + CO2  (cytosol)
   Genes: WP_066920127.1 or WP_066921137.1

13. 3-oxoacyl-[acyl-carrier-protein] reductase (n-C10:0), EC 2.3.1.86
   3-Oxodecanoyl-[acyl-carrier protein] + H+ + Nicotinamide adenine dinucleotide phosphate - reduced ⇌ (R)-3-Hydroxydecanoyl-[acyl-carrier protein] + Nicotinamide adenine dinucleotide phosphate  (cytosol)
   Genes: WP_059401259.1 or WP_066919712.1 or WP_066919794.1 or WP_066920120.1 or WP_066920172.1 or WP_066923381.1

14. 3-hydroxyacyl-[acyl-carrier-protein] dehydratase (n-C10:0), EC 4.2.1.59
   (R)-3-Hydroxydecanoyl-[acyl-carrier protein] → H2O + Trans-Dec-2-enoyl-[acyl-carrier protein]  (cytosol)
   Genes: WP_066920727.1 or WP_066921127.1

15. Enoyl-[acyl-carrier-protein] reductase (NADH) (n-C10:0), EC 2.3.1.-
   H+ + Nicotinamide adenine dinucleotide - reduced + Trans-Dec-2-enoyl-[acyl-carrier protein] → Decanoyl-ACP (n-C10:0ACP) + Nicotinamide adenine dinucleotide  (cytosol)
   Genes: WP_066919110.1 or WP_066922395.1

16. 3-oxoacyl-[acyl-carrier-protein] synthase (n-C12:0), EC 2.3.1.86
   Decanoyl-ACP (n-C10:0ACP) + H+ + Malonyl-[acyl-carrier protein] → 3-Oxododecanoyl-[acyl-carrier protein] + Acyl carrier protein + CO2  (cytosol)
   Genes: WP_066920127.1 or WP_066921137.1

17. 3-oxoacyl-[acyl-carrier-protein] reductase (n-C12:0), EC 2.3.1.86
   3-Oxododecanoyl-[acyl-carrier protein] + H+ + Nicotinamide adenine dinucleotide phosphate - reduced ⇌ (R)-3-Hydroxydodecanoyl-[acyl-carrier protein] + Nicotinamide adenine dinucleotide phosphate  (cytosol)
   Genes: WP_059401259.1 or WP_066919712.1 or WP_066919794.1 or WP_066920120.1 or WP_066920172.1 or WP_066923381.1

18. 3-hydroxyacyl-[acyl-carrier-protein] dehydratase (n-C12:0), EC 4.2.1.59
   (R)-3-Hydroxydodecanoyl-[acyl-carrier protein] → H2O + Trans-Dodec-2-enoyl-[acyl-carrier protein]  (cytosol)
   Genes: WP_066920727.1 or WP_066921127.1

19. Enoyl-[acyl-carrier-protein] reductase (NADH) (n-C12:0), EC 2.3.1.-
   H+ + Nicotinamide adenine dinucleotide - reduced + Trans-Dodec-2-enoyl-[acyl-carrier protein] → Dodecanoyl-ACP (n-C12:0ACP) + Nicotinamide adenine dinucleotide  (cytosol)
   Genes: WP_066919110.1 or WP_066922395.1

20. 3-oxoacyl-[acyl-carrier-protein] synthase (n-C14:0), EC 2.3.1.86
   Dodecanoyl-ACP (n-C12:0ACP) + H+ + Malonyl-[acyl-carrier protein] → 3-Oxotetradecanoyl-[acyl-carrier protein] + Acyl carrier protein + CO2  (cytosol)
   Genes: WP_066920127.1 or WP_066921137.1

21. 3-oxoacyl-[acyl-carrier-protein] reductase (n-C14:0), EC 2.3.1.86
   3-Oxotetradecanoyl-[acyl-carrier protein] + H+ + Nicotinamide adenine dinucleotide phosphate - reduced ⇌ (R)-3-Hydroxytetradecanoyl-[acyl-carrier protein] + Nicotinamide adenine dinucleotide phosphate  (cytosol)
   Genes: WP_059401259.1 or WP_066919712.1 or WP_066919794.1 or WP_066920120.1 or WP_066920172.1 or WP_066923381.1

22. 3-hydroxyacyl-[acyl-carrier-protein] dehydratase (n-C14:0), EC 4.2.1.59
   (R)-3-Hydroxytetradecanoyl-[acyl-carrier protein] → H2O + Trans-Tetradec-2-enoyl-[acyl-carrier protein]  (cytosol)
   Genes: WP_066920727.1 or WP_066921127.1

23. Enoyl-[acyl-carrier-protein] reductase (NADH) (n-C14:0), EC 2.3.1.-
   H+ + Nicotinamide adenine dinucleotide - reduced + Trans-Tetradec-2-enoyl-[acyl-carrier protein] → Myristoyl-ACP (n-C14:0ACP) + Nicotinamide adenine dinucleotide  (cytosol)
   Genes: WP_066919110.1 or WP_066922395.1

24. 3-oxoacyl-[acyl-carrier-protein] synthase (n-C16:0), EC 2.3.1.86
   H+ + Malonyl-[acyl-carrier protein] + Myristoyl-ACP (n-C14:0ACP) → 3-Oxohexadecanoyl-[acyl-carrier protein] + Acyl carrier protein + CO2  (cytosol)
   Genes: WP_066920127.1 or WP_066921137.1

25. 3-oxoacyl-[acyl-carrier-protein] reductase (n-C16:0), EC 2.3.1.86
   3-Oxohexadecanoyl-[acyl-carrier protein] + H+ + Nicotinamide adenine dinucleotide phosphate - reduced ⇌ R-3-hydroxypalmitoyl-[acyl-carrier protein] + Nicotinamide adenine dinucleotide phosphate  (cytosol)
   Genes: WP_059401259.1 or WP_066919712.1 or WP_066919794.1 or WP_066920120.1 or WP_066920172.1 or WP_066923381.1

26. 3-hydroxyacyl-[acyl-carrier-protein] dehydratase (n-C16:0), EC 4.2.1.59
   R-3-hydroxypalmitoyl-[acyl-carrier protein] → H2O + Trans-Hexadec-2-enoyl-[acyl-carrier protein]  (cytosol)
   Genes: WP_066920727.1 or WP_066921127.1

27. Enoyl-[acyl-carrier-protein] reductase (NADH) (n-C16:0), EC 1.3.1.9
   H+ + Nicotinamide adenine dinucleotide - reduced + Trans-Hexadec-2-enoyl-[acyl-carrier protein] → Nicotinamide adenine dinucleotide + Palmitoyl-ACP (n-C16:0ACP)  (cytosol)
   Genes: WP_066919110.1 or WP_066922395.1

28. 3-oxoacyl-[acyl-carrier-protein] synthase (n-C18:0), EC 2.3.1.41
   H+ + Malonyl-[acyl-carrier protein] + Palmitoyl-ACP (n-C16:0ACP) → 3-Oxooctadecanoyl-[acyl-carrier protein] + Acyl carrier protein + CO2  (cytosol)
   Genes: WP_066920127.1 or WP_066921137.1

29. 3-oxoacyl-[acyl-carrier-protein] reductase (n-C18:0), EC 1.1.1.100
   3-Oxooctadecanoyl-[acyl-carrier protein] + H+ + Nicotinamide adenine dinucleotide phosphate - reduced ⇌ (R)-3-Hydroxyoctadecanoyl-[acyl-carrier protein] + Nicotinamide adenine dinucleotide phosphate  (cytosol)
   Genes: WP_059401259.1 or WP_066919712.1 or WP_066919794.1 or WP_066920120.1 or WP_066920172.1 or WP_066923381.1

30. 3-hydroxyacyl-[acyl-carrier-protein] dehydratase (n-C18:0), EC 4.2.1.61
   (R)-3-Hydroxyoctadecanoyl-[acyl-carrier protein] → H2O + Trans-octadec-2-enoyl-[acyl-carrier protein]  (cytosol)
   Genes: WP_066920727.1 or WP_066921127.1

31. Enoyl-[acyl-carrier-protein] reductase (NADH) (n-C18:0), EC 1.3.1.9
   H+ + Nicotinamide adenine dinucleotide - reduced + Trans-octadec-2-enoyl-[acyl-carrier protein] → Nicotinamide adenine dinucleotide + Octadecanoyl-ACP (n-C18:0ACP)  (cytosol)
   Genes: WP_066919110.1 or WP_066922395.1

32. Enoyl-[acyl-carrier-protein] reductase (NADPH) (n-C18:0), EC 1.3.1.10
   H+ + Nicotinamide adenine dinucleotide phosphate - reduced + Trans-octadec-2-enoyl-[acyl-carrier protein] → Nicotinamide adenine dinucleotide phosphate + Octadecanoyl-ACP (n-C18:0ACP)  (cytosol)
   Genes: WP_066919110.1

33. Acyl-[acyl-carrier-protein] synthetase  (n-C14:1), EC 6.2.1.20
   Acyl carrier protein + ATP + Tetradecenoate (n-C14:1) → AMP + Diphosphate + Cis-tetradec-7-enoyl-[acyl-carrier protein] (n-C14:1)  (cytosol)

34. 3-oxoacyl-[acyl-carrier-protein] synthase (n-C16:1), EC 2.3.1.41
   H+ + Malonyl-[acyl-carrier protein] + Cis-tetradec-7-enoyl-[acyl-carrier protein] (n-C14:1) → 3-oxo-cis-palm-9-eoyl-[acyl-carrier protein] + Acyl carrier protein + CO2  (cytosol)
   Genes: WP_066921137.1

35. 3-oxoacyl-[acyl-carrier-protein] reductase (n-C16:1), EC 1.1.1.100
   3-oxo-cis-palm-9-eoyl-[acyl-carrier protein] + H+ + Nicotinamide adenine dinucleotide phosphate - reduced → (R)-3-hydroxy-cis-palm-9-eoyl-[acyl-carrier protein] + Nicotinamide adenine dinucleotide phosphate  (cytosol)
   Genes: WP_059401259.1 or WP_066919712.1 or WP_066919794.1 or WP_066920120.1 or WP_066920172.1 or WP_066923381.1

36. 3-hydroxyacyl-[acyl-carrier-protein] dehydratase (n-C16:1), EC 4.2.1.61
   (R)-3-hydroxy-cis-palm-9-eoyl-[acyl-carrier protein] → H2O + Trans-3-cis-9-palmitoleoyl-[acyl-carrier protein]  (cytosol)
   Genes: WP_066920727.1 or WP_066921127.1

37. Enoyl-[acyl-carrier-protein] reductase (NADH) (n-C16:1), EC 1.3.1.9
   H+ + Nicotinamide adenine dinucleotide - reduced + Trans-3-cis-9-palmitoleoyl-[acyl-carrier protein] → Cis-hexadec-9-enoyl-[acyl-carrier protein] (n-C16:1) + Nicotinamide adenine dinucleotide  (cytosol)
   Genes: WP_066919110.1 or WP_066922395.1

38. 3-oxoacyl-[acyl-carrier-protein] synthase (n-C18:1), EC 2.3.1.179
   H+ + Cis-hexadec-9-enoyl-[acyl-carrier protein] (n-C16:1) + Malonyl-[acyl-carrier protein] → 3-oxo-cis-vacc-11-enoyl-[acyl-carrier protein] + Acyl carrier protein + CO2  (cytosol)
   Genes: WP_066920127.1 or WP_066921137.1

39. 3-oxoacyl-[acyl-carrier-protein] reductase (n-C18:1), EC 1.1.1.100
   3-oxo-cis-vacc-11-enoyl-[acyl-carrier protein] + H+ + Nicotinamide adenine dinucleotide phosphate - reduced → (R)-3-hydroxy-cis-vacc-11-enoyl-[acyl-carrier protein] + Nicotinamide adenine dinucleotide phosphate  (cytosol)
   Genes: WP_059401259.1 or WP_066919712.1 or WP_066919794.1 or WP_066920120.1 or WP_066920172.1 or WP_066923381.1

40. 3-hydroxyacyl-[acyl-carrier-protein] dehydratase (n-C18:1), EC 4.2.1.61
   (R)-3-hydroxy-cis-vacc-11-enoyl-[acyl-carrier protein] → H2O + Trans-3-cis-11-vacceoyl-[acyl-carrier protein]  (cytosol)
   Genes: WP_066920727.1 or WP_066921127.1

41. Enoyl-[acyl-carrier-protein] reductase (NADH) (n-C18:1), EC 1.3.1.9
   H+ + Nicotinamide adenine dinucleotide - reduced + Trans-3-cis-11-vacceoyl-[acyl-carrier protein] → Nicotinamide adenine dinucleotide + Cis-octadec-11-enoyl-[acyl-carrier protein] (n-C18:1)  (cytosol)
   Genes: WP_066919110.1 or WP_066922395.1

42. Enoyl-[acyl-carrier-protein] reductase (NADPH) (n-C18:1), EC 1.3.1.10
   H+ + Nicotinamide adenine dinucleotide phosphate - reduced + Trans-3-cis-11-vacceoyl-[acyl-carrier protein] → Nicotinamide adenine dinucleotide phosphate + Cis-octadec-11-enoyl-[acyl-carrier protein] (n-C18:1)  (cytosol)
   Genes: WP_066919110.1

43. Acyl-[acyl-carrier-protein] synthetase  (n-C16:1)
   Acyl carrier protein + ATP + Hexadecenoate (n-C16:1) → AMP + Cis-hexadec-9-enoyl-[acyl-carrier protein] (n-C16:1) + Diphosphate  (cytosol)

44. Fatty-acyl-ACP hydrolase, EC 3.1.2.14
   H2O + Cis-hexadec-9-enoyl-[acyl-carrier protein] (n-C16:1) → Acyl carrier protein + H+ + Hexadecenoate (n-C16:1)  (cytosol)
   Genes: WP_066921211.1

45. Acyl-[acyl-carrier-protein] synthetase  (n-C12:0), EC 6.2.1.
   Acyl carrier protein + ATP + Dodecanoate (n-C12:0) → AMP + Dodecanoyl-ACP (n-C12:0ACP) + Diphosphate  (cytosol)

46. Fatty-acyl-ACP hydrolase, EC 3.1.2.21
   Dodecanoyl-ACP (n-C12:0ACP) + H2O → Acyl carrier protein + Dodecanoate (n-C12:0) + H+  (cytosol)
   Genes: WP_066921211.1

47. Acyl-[acyl-carrier-protein] synthetase  (n-C10:0), EC 6.2.1.20
   Acyl carrier protein + ATP + Decanoate (n-C10:0) → AMP + Decanoyl-ACP (n-C10:0ACP) + Diphosphate  (cytosol)

48. Fatty-acyl-ACP hydrolase, EC 3.1.2.21
   Decanoyl-ACP (n-C10:0ACP) + H2O → Acyl carrier protein + Decanoate (n-C10:0) + H+  (cytosol)
   Genes: WP_066921211.1

49. Acyl-[acyl-carrier-protein] synthetase  (n-C8:0), EC 6.2.1.
   Acyl carrier protein + ATP + Octanoate (n-C8:0) → AMP + Octanoyl-ACP (n-C8:0ACP) + Diphosphate  (cytosol)

50. Fatty-acyl-ACP hydrolase, EC 3.1.2.21
   H2O + Octanoyl-ACP (n-C8:0ACP) → Acyl carrier protein + H+ + Octanoate (n-C8:0)  (cytosol)
   Genes: WP_066921211.1

51. Enoyl-[acyl-carrier-protein] reductase (NADPH) (n-C16:1), EC 1.3.1.10
   H+ + Nicotinamide adenine dinucleotide phosphate - reduced + Trans-3-cis-9-palmitoleoyl-[acyl-carrier protein] → Cis-hexadec-9-enoyl-[acyl-carrier protein] (n-C16:1) + Nicotinamide adenine dinucleotide phosphate  (cytosol)
   Genes: WP_066919110.1

52. Fatty-acyl-ACP hydrolase, EC 3.1.2.14
   H2O + Cis-tetradec-7-enoyl-[acyl-carrier protein] (n-C14:1) → Acyl carrier protein + H+ + Tetradecenoate (n-C14:1)  (cytosol)
   Genes: WP_066921211.1

53. Fatty-acyl-ACP hydrolase, EC 3.1.2.14
   H2O + Palmitoyl-ACP (n-C16:0ACP) → Acyl carrier protein + H+ + Hexadecanoate (n-C16:0)  (cytosol)
   Genes: WP_066921211.1

54. Enoyl-[acyl-carrier-protein] reductase (NADPH) (n-C16:0), EC 1.3.1.10
   H+ + Nicotinamide adenine dinucleotide phosphate - reduced + Trans-Hexadec-2-enoyl-[acyl-carrier protein] → Nicotinamide adenine dinucleotide phosphate + Palmitoyl-ACP (n-C16:0ACP)  (cytosol)
   Genes: WP_066919110.1

55. Fatty-acyl-ACP hydrolase, EC 3.1.2.14
   H2O + Myristoyl-ACP (n-C14:0ACP) → Acyl carrier protein + H+ + Tetradecanoate (n-C14:0)  (cytosol)
   Genes: WP_066921211.1

56. Enoyl-[acyl-carrier-protein] reductase (NADPH) (n-C14:0), EC 2.3.1.86
   H+ + Nicotinamide adenine dinucleotide phosphate - reduced + Trans-Tetradec-2-enoyl-[acyl-carrier protein] → Myristoyl-ACP (n-C14:0ACP) + Nicotinamide adenine dinucleotide phosphate  (cytosol)
   Genes: WP_066919110.1

57. Enoyl-[acyl-carrier-protein] reductase (NADPH) (n-C12:0), EC 2.3.1.86
   H+ + Nicotinamide adenine dinucleotide phosphate - reduced + Trans-Dodec-2-enoyl-[acyl-carrier protein] → Dodecanoyl-ACP (n-C12:0ACP) + Nicotinamide adenine dinucleotide phosphate  (cytosol)
   Genes: WP_066919110.1

58. Enoyl-[acyl-carrier-protein] reductase (NADPH) (n-C10:0), EC 2.3.1.86
   H+ + Nicotinamide adenine dinucleotide phosphate - reduced + Trans-Dec-2-enoyl-[acyl-carrier protein] → Decanoyl-ACP (n-C10:0ACP) + Nicotinamide adenine dinucleotide phosphate  (cytosol)
   Genes: WP_066919110.1

59. Trans-2-decenoyl-ACP isomerase
   Trans-Dec-2-enoyl-[acyl-carrier protein] ⇌ Cis-dec-3-enoyl-[acyl-carrier protein] (n-C10:1)  (cytosol)
   Genes: WP_066921127.1

60. 3-oxoacyl-[acyl-carrier-protein] synthase (n-C12:1), EC 2.3.1.41
   Cis-dec-3-enoyl-[acyl-carrier protein] (n-C10:1) + H+ + Malonyl-[acyl-carrier protein] → 3-oxo-cis-dodec-5-enoyl-[acyl-carrier protein] + Acyl carrier protein + CO2  (cytosol)
   Genes: WP_066921137.1

61. 3-oxoacyl-[acyl-carrier-protein] reductase (n-C12:1), EC 1.1.1.100
   3-oxo-cis-dodec-5-enoyl-[acyl-carrier protein] + H+ + Nicotinamide adenine dinucleotide phosphate - reduced → (R)-3-hydroxy-cis-dodec-5-enoyl-[acyl-carrier protein] + Nicotinamide adenine dinucleotide phosphate  (cytosol)
   Genes: WP_059401259.1 or WP_066919712.1 or WP_066919794.1 or WP_066920120.1 or WP_066920172.1 or WP_066923381.1

62. 3-hydroxyacyl-[acyl-carrier-protein] dehydratase (n-C12:1), EC 4.2.1.61
   (R)-3-hydroxy-cis-dodec-5-enoyl-[acyl-carrier protein] → H2O + Trans-3-cis-5-dodecenoyl-[acyl-carrier protein]  (cytosol)
   Genes: WP_066920727.1 or WP_066921127.1

63. Enoyl-[acyl-carrier-protein] reductase (NADH) (n-C12:1), EC 1.3.1.9
   H+ + Nicotinamide adenine dinucleotide - reduced + Trans-3-cis-5-dodecenoyl-[acyl-carrier protein] → Cis-dodec-5-enoyl-[acyl-carrier protein] (n-C12:1) + Nicotinamide adenine dinucleotide  (cytosol)
   Genes: WP_066919110.1 or WP_066922395.1

64. 3-oxoacyl-[acyl-carrier-protein] synthase (n-C14:1), EC 2.3.1.41
   Cis-dodec-5-enoyl-[acyl-carrier protein] (n-C12:1) + H+ + Malonyl-[acyl-carrier protein] → 3-oxo-cis-myristol-7-eoyl-[acyl-carrier protein] + Acyl carrier protein + CO2  (cytosol)
   Genes: WP_066921137.1

65. 3-oxoacyl-[acyl-carrier-protein] reductase (n-C14:1), EC 1.1.1.100
   3-oxo-cis-myristol-7-eoyl-[acyl-carrier protein] + H+ + Nicotinamide adenine dinucleotide phosphate - reduced → (R)-3-hydroxy-cis-myristol-7-eoyl-[acyl-carrier protein] + Nicotinamide adenine dinucleotide phosphate  (cytosol)
   Genes: WP_059401259.1 or WP_066919712.1 or WP_066919794.1 or WP_066920120.1 or WP_066920172.1 or WP_066923381.1

66. 3-hydroxyacyl-[acyl-carrier-protein] dehydratase (n-C14:1), EC 4.2.1.61
   (R)-3-hydroxy-cis-myristol-7-eoyl-[acyl-carrier protein] → H2O + Trans-3-cis-7-myristoleoyl-[acyl-carrier protein]  (cytosol)
   Genes: WP_066920727.1 or WP_066921127.1

67. Enoyl-[acyl-carrier-protein] reductase (NADH) (n-C14:1), EC 1.3.1.9
   H+ + Nicotinamide adenine dinucleotide - reduced + Trans-3-cis-7-myristoleoyl-[acyl-carrier protein] → Nicotinamide adenine dinucleotide + Cis-tetradec-7-enoyl-[acyl-carrier protein] (n-C14:1)  (cytosol)
   Genes: WP_066919110.1 or WP_066922395.1

68. Enoyl-[acyl-carrier-protein] reductase (NADPH) (n-C14:1), EC 1.3.1.10
   H+ + Nicotinamide adenine dinucleotide phosphate - reduced + Trans-3-cis-7-myristoleoyl-[acyl-carrier protein] → Nicotinamide adenine dinucleotide phosphate + Cis-tetradec-7-enoyl-[acyl-carrier protein] (n-C14:1)  (cytosol)
   Genes: WP_066919110.1

69. Enoyl-[acyl-carrier-protein] reductase (NADPH) (n-C12:1), EC 1.3.1.10
   H+ + Nicotinamide adenine dinucleotide phosphate - reduced + Trans-3-cis-5-dodecenoyl-[acyl-carrier protein] → Cis-dodec-5-enoyl-[acyl-carrier protein] (n-C12:1) + Nicotinamide adenine dinucleotide phosphate  (cytosol)
   Genes: WP_066919110.1

70. Enoyl-[acyl-carrier-protein] reductase (NADPH) (n-C8:0), EC 2.3.1.86
   H+ + Nicotinamide adenine dinucleotide phosphate - reduced + Trans-Oct-2-enoyl-[acyl-carrier protein] → Nicotinamide adenine dinucleotide phosphate + Octanoyl-ACP (n-C8:0ACP)  (cytosol)
   Genes: WP_066919110.1

71. Enoyl-[acyl-carrier-protein] reductase (NADPH) (n-C6:0), EC 2.3.1.86
   H+ + Nicotinamide adenine dinucleotide phosphate - reduced + Trans-Hex-2-enoyl-[acyl-carrier protein] → Hexanoyl-ACP (n-C6:0ACP) + Nicotinamide adenine dinucleotide phosphate  (cytosol)
   Genes: WP_066919110.1

72. Enoyl-[acyl-carrier-protein] reductase (NADPH) (n-C4:0), EC 2.3.1.86
   But-2-enoyl-[acyl-carrier protein] + H+ + Nicotinamide adenine dinucleotide phosphate - reduced → Butyryl-ACP (n-C4:0ACP) + Nicotinamide adenine dinucleotide phosphate  (cytosol)
   Genes: WP_066919110.1

73. D-alanine-D-alanine ligase (reversible), EC 6.3.2.4
   2 D-Alanine + ATP ⇌ ADP + D-Alanyl-D-alanine + H+ + Phosphate  (cytosol)
   Genes: WP_066918177.1

74. UDP-N-acetylmuramoyl-L-alanyl-D-glutamyl-meso-2,6-diaminopimeloyl-D-alanyl-D-alanine synthetase, EC 6.3.2.10
   D-Alanyl-D-alanine + ATP + UDP-N-acetylmuramoyl-L-alanyl-D-gamma-glutamyl-meso-2,6-diaminopimelate → ADP + H+ + Phosphate + UDP-N-acetylmuramoyl-L-alanyl-D-glutamyl-meso-2,6-diaminopimeloyl-D-alanyl-D-alanine  (cytosol)
   Genes: WP_083536347.1

75. Phospho-N-acetylmuramoyl-pentapeptide-transferase (meso-2,6-diaminopimelate), EC 2.7.8.13
   Undecaprenyl phosphate + UDP-N-acetylmuramoyl-L-alanyl-D-glutamyl-meso-2,6-diaminopimeloyl-D-alanyl-D-alanine → Undecaprenyl-diphospho-N-acetylmuramoyl-L-alanyl-D-glutamyl-meso-2,6-diaminopimeloyl-D-alanyl-D-alanine + UMP  (cytosol)
   Genes: WP_066918169.1

76. UDP-N-acetylglucosamine-N-acetylmuramyl-(pentapeptide)pyrophosphoryl-undecaprenol N-acetylglucosamine transferase, EC 2.4.1.227
   UDP-N-acetyl-D-glucosamine + Undecaprenyl-diphospho-N-acetylmuramoyl-L-alanyl-D-glutamyl-meso-2,6-diaminopimeloyl-D-alanyl-D-alanine → H+ + Undecaprenyl-diphospho-N-acetylmuramoyl-(N-acetylglucosamine)-L-ala-D-glu-meso-2,6-diaminopimeloyl-D-ala-D-ala + UDP  (cytosol)
   Genes: WP_083536319.1 or WP_083536348.1

77. Fatty-acid-CoA ligase (decanoate transport via vectoral Co-A coupling)
   ATP [cytosol] + Coenzyme A [cytosol] + Decanoate (n-C10:0) [periplasm] + H+ [periplasm] → AMP [cytosol] + Decanoyl-CoA (n-C10:0CoA) [cytosol] + H+ [cytosol] + Diphosphate [cytosol]
   Genes: WP_066918781.1 or WP_066921105.1 or WP_066921416.1 or WP_066922773.1 or WP_066923521.1 or WP_083536640.1

78. Fatty-acid-CoA thioesterase (decanoate), EC 3.1.2.2
   Decanoyl-CoA (n-C10:0CoA) + H2O → Coenzyme A + Decanoate (n-C10:0) + H+  (cytosol)
   Genes: WP_066918338.1

79. Fatty-acid-CoA ligase (dodecanoate transport via vectoral Co-A coupling)
   ATP [cytosol] + Coenzyme A [cytosol] + Dodecanoate (n-C12:0) [periplasm] + H+ [periplasm] → AMP [cytosol] + Dodecanoyl-CoA (n-C12:0CoA) [cytosol] + H+ [cytosol] + Diphosphate [cytosol]
   Genes: WP_066918781.1 or WP_066921105.1 or WP_066921416.1 or WP_066922773.1 or WP_066923521.1 or WP_083536640.1

80. Fatty-acid-CoA thioesterase (dodecanoate), EC 3.1.2.2
   Dodecanoyl-CoA (n-C12:0CoA) + H2O → Coenzyme A + Dodecanoate (n-C12:0) + H+  (cytosol)
   Genes: WP_066918338.1

81. Fatty-acid-CoA ligase (tetradecanoate transport via vectoral Co-A coupling)
   ATP [cytosol] + Coenzyme A [cytosol] + H+ [periplasm] + Tetradecanoate (n-C14:0) [periplasm] → AMP [cytosol] + H+ [cytosol] + Diphosphate [cytosol] + Tetradecanoyl-CoA (n-C14:0CoA) [cytosol]
   Genes: WP_066918781.1 or WP_066921105.1 or WP_066921416.1 or WP_066922773.1 or WP_066923521.1 or WP_083536640.1

82. Fatty-acid-CoA thioesterase (tetradecanoate), EC 3.1.2.2
   H2O + Tetradecanoyl-CoA (n-C14:0CoA) → Coenzyme A + H+ + Tetradecanoate (n-C14:0)  (cytosol)
   Genes: WP_066918338.1

83. Fatty-acid-CoA ligase (tetradecenoate transport via vectoral Co-A coupling)
   ATP [cytosol] + Coenzyme A [cytosol] + H+ [periplasm] + Tetradecenoate (n-C14:1) [periplasm] → AMP [cytosol] + H+ [cytosol] + Diphosphate [cytosol] + Tetradecenoyl-CoA (n-C14:1CoA) [cytosol]
   Genes: WP_066918781.1 or WP_066921105.1 or WP_066921416.1 or WP_066922773.1 or WP_066923521.1 or WP_083536640.1

84. Fatty-acid-CoA thioesterase (tetradecenoate)
   H2O + Tetradecenoyl-CoA (n-C14:1CoA) → Coenzyme A + H+ + Tetradecenoate (n-C14:1)  (cytosol)
   Genes: WP_066918338.1

85. Fatty-acid-CoA ligase (hexadecanoate transport via vectoral Co-A coupling)
   ATP [cytosol] + Coenzyme A [cytosol] + H+ [periplasm] + Hexadecanoate (n-C16:0) [periplasm] → AMP [cytosol] + H+ [cytosol] + Palmitoyl-CoA (n-C16:0CoA) [cytosol] + Diphosphate [cytosol]
   Genes: WP_066918781.1 or WP_066921105.1 or WP_066921416.1 or WP_066922773.1 or WP_066923521.1 or WP_083536640.1

86. Fatty-acid-CoA thioesterase (hexadecanoate), EC 3.1.2.22
   H2O + Palmitoyl-CoA (n-C16:0CoA) → Coenzyme A + H+ + Hexadecanoate (n-C16:0)  (cytosol)
   Genes: WP_066918338.1

87. Fatty-acid-CoA ligase (hexadecenoate transport via vectoral Co-A coupling)
   ATP [cytosol] + Coenzyme A [cytosol] + H+ [periplasm] + Hexadecenoate (n-C16:1) [periplasm] → AMP [cytosol] + H+ [cytosol] + Hexadecenoyl-CoA (n-C16:1CoA) [cytosol] + Diphosphate [cytosol]
   Genes: WP_066918781.1 or WP_066921105.1 or WP_066921416.1 or WP_066922773.1 or WP_066923521.1 or WP_083536640.1

88. Fatty-acid-CoA thioesterase (hexadecenoate)
   H2O + Hexadecenoyl-CoA (n-C16:1CoA) → Coenzyme A + H+ + Hexadecenoate (n-C16:1)  (cytosol)
   Genes: WP_066918338.1

89. Fatty-acid-CoA ligase (octadecanoate transport via vectoral Co-A coupling)
   ATP [cytosol] + Coenzyme A [cytosol] + H+ [periplasm] + Octadecanoate (n-C18:0) [periplasm] → AMP [cytosol] + H+ [cytosol] + Diphosphate [cytosol] + Stearoyl-CoA (n-C18:0CoA) [cytosol]
   Genes: WP_066918781.1 or WP_066921105.1 or WP_066921416.1 or WP_066922773.1 or WP_066923521.1 or WP_083536640.1

90. Fatty-acid-CoA thioesterase (octadecanoate), EC 3.1.2.2
   H2O + Stearoyl-CoA (n-C18:0CoA) → Coenzyme A + H+ + Octadecanoate (n-C18:0)  (cytosol)
   Genes: WP_066918338.1

91. Fatty-acid-CoA ligase (octadecenoate transport via vectoral Co-A coupling)
   ATP [cytosol] + Coenzyme A [cytosol] + H+ [periplasm] + Octadecenoate (n-C18:1) [periplasm] → AMP [cytosol] + H+ [cytosol] + Octadecenoyl-CoA (n-C18:1CoA) [cytosol] + Diphosphate [cytosol]
   Genes: WP_066918781.1 or WP_066921105.1 or WP_066921416.1 or WP_066922773.1 or WP_066923521.1 or WP_083536640.1

92. Fatty-acid-CoA thioesterase (octadecenoate)
   H2O + Octadecenoyl-CoA (n-C18:1CoA) → Coenzyme A + H+ + Octadecenoate (n-C18:1)  (cytosol)
   Genes: WP_066918338.1

93. Fatty-acid-CoA ligase (hexanoate transport via vectoral Co-A coupling)
   ATP [cytosol] + Coenzyme A [cytosol] + H+ [periplasm] + Hexanoate (n-C6:0) [periplasm] → AMP [cytosol] + H+ [cytosol] + Hexanoyl-CoA (n-C6:0CoA) [cytosol] + Diphosphate [cytosol]
   Genes: WP_066918781.1 or WP_066921105.1 or WP_066921416.1 or WP_066922773.1 or WP_066923521.1 or WP_083536640.1

94. Fatty-acid-CoA thioesterase (hexanoate)
   H2O + Hexanoyl-CoA (n-C6:0CoA) → Coenzyme A + H+ + Hexanoate (n-C6:0)  (cytosol)
   Genes: WP_066918338.1

95. Fatty-acid-CoA ligase (octanoate transport via vectoral Co-A coupling)
   ATP [cytosol] + Coenzyme A [cytosol] + H+ [periplasm] + Octanoate (n-C8:0) [periplasm] → AMP [cytosol] + H+ [cytosol] + Octanoyl-CoA (n-C8:0CoA) [cytosol] + Diphosphate [cytosol]
   Genes: WP_066918781.1 or WP_066921105.1 or WP_066921416.1 or WP_066922773.1 or WP_066923521.1 or WP_083536640.1

96. Fatty-acid-CoA thioesterase (octanoate)
   H2O + Octanoyl-CoA (n-C8:0CoA) → Coenzyme A + H+ + Octanoate (n-C8:0)  (cytosol)
   Genes: WP_066918338.1

97. Glucosamine-1-phosphate N-acetyltransferase, EC 2.3.1.157
   Acetyl-CoA + D-Glucosamine 1-phosphate → N-Acetyl-D-glucosamine 1-phosphate + Coenzyme A + H+  (cytosol)
   Genes: WP_066923584.1

98. UDP-N-acetylglucosamine diphosphorylase, EC 2.7.7.23
   N-Acetyl-D-glucosamine 1-phosphate + H+ + UTP → Diphosphate + UDP-N-acetyl-D-glucosamine  (cytosol)
   Genes: WP_066923584.1

99. UDP-N-acetylglucosamine 1-carboxyvinyltransferase, EC 2.5.1.7
   Phosphoenolpyruvate + UDP-N-acetyl-D-glucosamine → Phosphate + UDP-N-acetyl-3-O-(1-carboxyvinyl)-D-glucosamine  (cytosol)
   Genes: WP_066918641.1

100. UDP-N-acetylenolpyruvoylglucosamine reductase, EC 1.3.1.98
   H+ + Nicotinamide adenine dinucleotide phosphate - reduced + UDP-N-acetyl-3-O-(1-carboxyvinyl)-D-glucosamine → Nicotinamide adenine dinucleotide phosphate + UDP-N-acetylmuramate  (cytosol)
   Genes: WP_066918175.1

101. UDP-N-acetylmuramoyl-L-alanine synthetase, EC 6.3.2.8
   L-Alanine + ATP + UDP-N-acetylmuramate → ADP + H+ + Phosphate + UDP-N-acetylmuramoyl-L-alanine  (cytosol)
   Genes: WP_083536349.1

102. UDP-N-acetylmuramoyl-L-alanyl-D-glutamate synthetase, EC 6.3.2.9
   ATP + D-Glutamate + UDP-N-acetylmuramoyl-L-alanine → ADP + H+ + Phosphate + UDP-N-acetylmuramoyl-L-alanyl-D-glutamate  (cytosol)
   Genes: WP_083537116.1

103. UDP-N-acetylmuramoyl-L-alanyl-D-glutamyl-meso-2,6-diaminopimelate synthetase, EC 6.3.2.13
   Meso-2,6-Diaminoheptanedioate + ATP + UDP-N-acetylmuramoyl-L-alanyl-D-glutamate → ADP + H+ + Phosphate + UDP-N-acetylmuramoyl-L-alanyl-D-gamma-glutamyl-meso-2,6-diaminopimelate  (cytosol)
   Genes: WP_083536346.1

104. UTP-glucose-1-phosphate uridylyltransferase (irreversible), EC 2.7.7.9
   D-Glucose 1-phosphate + H+ + UTP → Diphosphate + UDPglucose  (cytosol)
   Genes: WP_066922989.1

105. UDPglucose 6-dehydrogenase, EC 1.1.1.22
   H2O + 2 Nicotinamide adenine dinucleotide + UDPglucose → 3 H+ + 2 Nicotinamide adenine dinucleotide - reduced + UDP-D-glucuronate  (cytosol)
   Genes: WP_066919188.1

106. Glutamine-fructose-6-phosphate transaminase, EC 2.6.1.16
   D-Fructose 6-phosphate + L-Glutamine → D-Glucosamine 6-phosphate + L-Glutamate  (cytosol)
   Genes: WP_066922471.1

107. Phosphoglucosamine mutase, EC 5.4.2.10
   D-Glucosamine 1-phosphate ⇌ D-Glucosamine 6-phosphate  (cytosol)
   Genes: WP_066919073.1 or WP_066919831.1

108. Glutamate racemase, EC 5.1.1.3
   D-Glutamate ⇌ L-Glutamate  (cytosol)
   Genes: WP_083537171.1

109. Murein D,D-carboxypeptidase (murein5px4p) (periplasm), EC 3.4.16.4
   H2O + Two disacharide linked murein units, pentapeptide crosslinked tetrapeptide (A2pm->D-ala) (middle of chain) → D-Alanine + Two disacharide linked murein units, tetrapeptide corsslinked tetrapeptide (A2pm->D-ala) (middle of chain)  (extracellular space)
   Genes: WP_066919788.1

110. Murein D,D-carboxypeptidase (murein5px4px4p) (periplasm), EC 3.4.16.4
   H2O + Three disacharide linked murein units (pentapeptide crosslinked tetrapeptide (A2pm->D-ala) tetrapeptide corsslinked tetrapeptide (A2pm->D-ala)) (middle of chain) → D-Alanine + Three disacharide linked murein units (tetrapeptide crosslinked tetrapeptide (A2pm->D-ala) & tetrapeptide corsslinked tetrapeptide (A2pm->D-ala)) (middle of chain)  (extracellular space)
   Genes: WP_066919788.1

111. Murein D,D-carboxypeptidase (murein5p5p) (periplasm), EC 3.4.16.4
   H2O + Two linked disacharide pentapeptide murein units (uncrosslinked, middle of chain) → D-Alanine + Two linked disacharide pentapeptide and tetrapeptide murein units (uncrosslinked, middle of chain)  (extracellular space)
   Genes: WP_066919788.1

112. Murein D,D-carboxypeptidase (murein5p4p) (periplasm), EC 3.4.16.4
   H2O + Two linked disacharide pentapeptide and tetrapeptide murein units (uncrosslinked, middle of chain) → D-Alanine + Two linked disacharide tetrapeptide murein units (uncrosslinked, middle of chain)  (extracellular space)
   Genes: WP_066919788.1

113. Murein D,D-carboxypeptidase (murein5p3p) (periplasm), EC 3.4.16.4
   H2O + Two linked disacharide pentapeptide and tripeptide murein units (uncrosslinked, middle of chain) → D-Alanine + Two linked disacharide tetrapeptide and tripeptide murein units (uncrosslinked, middle of chain)  (extracellular space)
   Genes: WP_066919788.1

114. Myo-inositol 1-phosphatase, EC 3.1.3.25
   H2O + 1D-myo-Inositol 1-phosphate → Myo-Inositol + Phosphate  (cytosol)
   Genes: WP_066918159.1 or WP_066919731.1

115. Undecaprenyl-diphosphatase
   H2O + Undecaprenyl diphosphate → H+ + Phosphate + Undecaprenyl phosphate  (cytosol)
   Genes: WP_066919377.1

116. Undecaprenyl phosphate 4-amino-4-deoxy L-arabinose synthase
   Undecaprenyl phosphate + Uridine 5''-diphospho-{beta}-4-deoxy-4-amino-L-arabinose → Undecaprenyl phosphate-4-amino-4-deoxy-L-arabinose + UDP  (cytosol)
   Genes: WP_066919236.1

117. GDP-mannose phyrophosphatase, EC 3.6.1.21
   GDP-D-mannose + H2O → GMP + 2 H+ + D-Mannose 1-phosphate  (cytosol)

118. Mannose-1-phosphate guanylyltransferase (GDP), EC 2.7.7.22
   GDP + H+ + D-Mannose 1-phosphate → GDP-D-mannose + Phosphate  (cytosol)
   Genes: WP_066918907.1 or WP_066919190.1 or WP_066919642.1

Genes: WP_066920727.1, WP_066921127.1, WP_059401259.1, WP_066919712.1, WP_066919794.1, WP_066920120.1, WP_066920172.1, WP_066923381.1, WP_066920127.1, WP_066921137.1, WP_066918177.1, WP_066919110.1, WP_066922395.1, WP_066921211.1, WP_066918338.1, WP_066918781.1, WP_066921105.1, WP_066921416.1, WP_066922773.1, WP_066923521.1, WP_083536640.1, WP_066923584.1, WP_066922989.1, WP_066922471.1, WP_083537171.1, WP_066918907.1, WP_066919190.1, WP_066919642.1, WP_066919788.1, WP_066918159.1, WP_066919731.1, WP_066918169.1, WP_066919073.1, WP_066919831.1, WP_083536346.1, WP_066918641.1, WP_083536319.1, WP_083536348.1, WP_083537116.1, WP_083536349.1, WP_066918175.1, WP_066919377.1, WP_066919188.1, WP_083536347.1, WP_066919236.1